Regulon: Solyc04g008500.2 targets
Species: Solanum lycopersicum
Database: PlantRegMap
Method: promoter motif matches that lie in conserved elements or pass the FunTFBS conservation filter

Targets with a functional binding site (FunTFBS) (56):
ERF-H6, GID1ac, NAP2, SFP6, Solyc00g074810.1, Solyc01g005830.2, Solyc01g097500.2, Solyc01g108160.2, Solyc02g011840.1, Solyc02g069480.1, Solyc03g005060.2, Solyc03g026150.2, Solyc03g096770.1, Solyc03g116480.1, Solyc03g118490.2, Solyc03g119320.1, Solyc03g119760.2, Solyc03g121820.2, Solyc03g121940.2, Solyc04g040000.2, Solyc04g072690.2, Solyc04g073960.2, Solyc04g079310.2, Solyc04g082830.2, Solyc05g007580.1,
Solyc05g018480.1, Solyc05g026120.1, Solyc05g048790.1, Solyc05g055080.1, Solyc06g009050.2, Solyc06g033870.1, Solyc06g071470.2, Solyc07g052690.2, Solyc07g065580.1, Solyc08g021970.1, Solyc08g062970.1, Solyc08g075370.2, Solyc08g075830.2, Solyc08g076020.2, Solyc08g076380.1, Solyc08g080960.2, Solyc09g072710.2, Solyc09g082460.2, Solyc09g091960.2, Solyc09g091990.2, Solyc10g009540.1, Solyc10g054880.1, Solyc10g083890.1, Solyc11g006290.1, Solyc11g010350.1,
Solyc11g042920.1, Solyc11g072150.1, Solyc12g009200.1, Solyc12g042950.1, Solyc12g096770.1, TRM19

Targets with a motif in a conserved element (154):
Solyc06g051270.2, Solyc01g088530.2, Solyc11g006660.1, Solyc04g080700.2, Solyc04g056310.2, Solyc01g065800.1, Solyc02g079940.2, Solyc06g072760.2, Solyc02g081270.2, Solyc01g091370.2, Solyc04g039730.2, Solyc09g007650.1, Solyc02g036190.1, Solyc02g080580.1, Solyc03g117180.2, Solyc09g007030.2, Solyc04g009920.2, Solyc02g036230.1, Solyc10g081270.1, Solyc12g035940.1, Solyc06g066390.1, Solyc02g086480.1, Solyc01g080500.2, Solyc04g081210.2, Solyc06g060380.2,
Solyc09g010920.1, Solyc02g083980.2, Solyc07g063970.2, Solyc07g006870.2, Solyc03g121790.2, Solyc04g082120.2, Solyc01g005380.2, Solyc12g017970.1, Solyc04g011420.2, Solyc02g092280.1, Solyc04g081370.2, Solyc02g036170.1, Solyc08g062940.2, Solyc09g014450.2, Solyc03g112300.2, Solyc02g068080.2, Solyc02g036130.1, Solyc05g007040.1, Solyc01g067900.2, Solyc04g074980.2, Solyc08g069140.2, Solyc02g036140.1, Solyc02g036430.1, Solyc03g119170.2, Solyc01g109260.2,
Solyc02g081220.1, Solyc06g084490.1, Solyc09g082530.1, Solyc12g042610.1, Solyc09g018170.2, Solyc11g017100.1, Solyc04g007890.2, Solyc12g035930.1, Solyc01g081640.2, Solyc01g059900.2, Solyc10g084070.1, Solyc01g109920.2, Solyc11g068970.1, Solyc12g006510.1, Solyc03g112080.1, Solyc05g053660.1, Solyc01g086870.2, ptpkis1, GID2, Solyc12g006670.1, Solyc06g061200.1, Solyc04g054930.2, Solyc12g005340.1, Solyc05g012790.2, Solyc11g008080.1,
TomloxE, Solyc10g011910.2, Solyc02g083000.1, CYP90B3, Solyc07g066290.2, Solyc02g036200.1, Solyc11g069490.1, Solyc02g090160.2, Solyc06g036250.1, Solyc07g026810.2, Solyc08g062780.1, Solyc03g007310.2, Solyc07g044740.1, Solyc07g007440.1, Solyc02g069220.1, Solyc07g045460.2, Solyc07g017930.1, Solyc10g078300.1, Solyc03g083030.2, Solyc01g096140.2, Solyc05g040040.1, Solyc09g056310.1, Solyc01g007350.2, Solyc03g078110.1, Solyc03g025970.2,
Solyc02g071310.2, Solyc01g097790.2, Solyc06g084290.2, Solyc03g096090.2, Solyc09g082210.2, Solyc03g081290.1, Solyc01g005530.2, Solyc01g102870.1, Solyc02g087160.2, Solyc06g066430.2, Solyc03g079940.2, Solyc11g021280.1, Solyc07g008460.2, Solyc02g089260.2, Solyc11g005980.1, Solyc01g102430.2, Solyc07g056280.2, Solyc12g010430.1, Solyc02g080520.2, Solyc00g036530.1, Solyc01g110180.2, Solyc01g087420.2, Solyc02g082670.2, Solyc03g116460.2, Solyc02g070060.1,
ACA10, Solyc09g008740.1, Solyc02g081540.2, Solyc10g008980.2, Solyc09g015040.1, Solyc09g082630.2, Solyc11g007130.1, Solyc10g024490.1, Solyc03g120990.2, Solyc03g123570.2, Solyc12g098610.1, Solyc04g074460.1, Solyc08g078830.1, Solyc03g034250.2, Solyc07g032430.1, Solyc06g005300.2, Solyc06g066030.2, Solyc08g063040.2, Cry3, Solyc09g018840.2, Solyc02g033110.1, Solyc07g052970.2, Solyc02g069630.2, Solyc04g077190.2, Solyc12g099810.1,
Solyc01g108320.2, Solyc08g080730.2, Solyc01g097840.2, Solyc01g007600.2
